Pathway: Carbon fixation in photosynthetic organisms - Enterococcus sp. SB12
KEGG pathway enq00710
Organism: Enterococcus sp. SB12 (Prokaryotes > Bacteria > Bacilli > Enterococcus)
Genes are placed on KEGG's reference pathway by orthology. The organism may not use every step.
Only part of this genome's gene assignments is listed here.
Class: Metabolism > Energy metabolism

Reactions
* 3-Phospho-D-glyceroyl phosphate => D-Glyceraldehyde 3-phosphate. D-Glyceraldehyde 3-phosphate + Orthophosphate + NAD+ <=> 3-Phospho-D-glyceroyl phosphate + NADH + H+ (R01061, EC 1.2.1.12). Catalysed by glyceraldehyde 3-phosphate dehydrogenase (phosphorylating): gap (RBL01_003570), gap (RBL01_007010).
* D-Glyceraldehyde 3-phosphate <=> Glycerone phosphate (R01015, EC 5.3.1.1). Catalysed by triosephosphate isomerase (TIM): tpiA (RBL01_003580).
* D-Fructose 1,6-bisphosphate => D-Fructose 6-phosphate. D-Fructose 1,6-bisphosphate + H2O <=> D-Fructose 6-phosphate + Orthophosphate (R00762, EC 3.1.3.11). Catalysed by fructose-1,6-bisphosphatase III: RBL01_003430.
* D-Fructose 6-phosphate + D-Glyceraldehyde 3-phosphate <=> D-Erythrose 4-phosphate + D-Xylulose 5-phosphate (R01067, EC 2.2.1.1). Catalysed by transketolase: tkt (RBL01_006955).
* Sedoheptulose 7-phosphate + D-Glyceraldehyde 3-phosphate <=> D-Ribose 5-phosphate + D-Xylulose 5-phosphate (R01641, EC 2.2.1.1). Catalysed by transketolase: tkt.
* D-Ribose 5-phosphate <=> D-Ribulose 5-phosphate (R01056, EC 5.3.1.6). Catalysed by ribose 5-phosphate isomerase A: rpiA (RBL01_000230).
* D-Xylulose 5-phosphate => D-Ribulose 5-phosphate. D-Ribulose 5-phosphate <=> D-Xylulose 5-phosphate (R01529, EC 5.1.3.1). Catalysed by ribulose-phosphate 3-epimerase: rpe (RBL01_011870).
* Oxaloacetate => Phosphoenolpyruvate. ATP + Oxaloacetate <=> ADP + Phosphoenolpyruvate + CO2 (R00341, EC 4.1.1.49). Catalysed by phosphoenolpyruvate carboxykinase (ATP): RBL01_002235.
